Reactions with no subsystem in Flavobacterium frigidarium (part 1 of 3)
Subsystem of Flavobacterium_frigidarium_S25_bc21__testmultiplegenomes.RAST.fbamodel (TheMEMOLab/SalmonMicrobialGenomeAtlas_SMGA), a genome-scale metabolic model of Flavobacterium frigidarium. It holds 266 reactions and 208 genes.

- NADH + H+ + Menaquinone 8 -> NAD + Menaquinol 8 in the cytosol_0. NADH dehydrogenase (menaquinone-8 & 0 protons) (EC 1.6.5.3), encoded by Flavobacterium_frigidarium_S25_bc21__testmultiplegenomes.RAST.CDS.2621 or Flavobacterium_frigidarium_S25_bc21__testmultiplegenomes.RAST.CDS.19.
- L-Malate + Menaquinone 8 -> Oxaloacetate + Menaquinol 8 in the cytosol_0. Malate dehydrogenase (menaquinone 8 as acceptor) (EC 1.1.99.16), encoded by Flavobacterium_frigidarium_S25_bc21__testmultiplegenomes.RAST.CDS.2750.
- D-glucose-6-phosphate <-> D-fructose-6-phosphate in the cytosol_0. D glucose 6 phosphate aldose ketose isomerase (EC 5.3.1.9), encoded by Flavobacterium_frigidarium_S25_bc21__testmultiplegenomes.RAST.CDS.1853 or Flavobacterium_frigidarium_S25_bc21__testmultiplegenomes.RAST.CDS.1764.
- D-mannose-6-phosphate <-> D-fructose-6-phosphate in the cytosol_0. D mannose 6 phosphate aldose ketose isomerase (EC 5.3.1.8), encoded by Flavobacterium_frigidarium_S25_bc21__testmultiplegenomes.RAST.CDS.1043.
- NAD + 3-Hydroxyisobutyrate <-> NADH + H+ + 3-Oxo-2-methylpropanoate in the cytosol_0. 3-Hydroxy-2-methylpropanoate:NAD+ oxidoreductase (EC 1.1.1.31), encoded by Flavobacterium_frigidarium_S25_bc21__testmultiplegenomes.RAST.CDS.2951 or Flavobacterium_frigidarium_S25_bc21__testmultiplegenomes.RAST.CDS.2418.
- NAD + Dihydrolipoamide <-> NADH + H+ + Lipoamide in the cytosol_0. Dihydrolipoamide:NAD+ oxidoreductase (EC 1.8.1.4), encoded by (Flavobacterium_frigidarium_S25_bc21__testmultiplegenomes.RAST.CDS.559 or Flavobacterium_frigidarium_S25_bc21__testmultiplegenomes.RAST.CDS.2674 or Flavobacterium_frigidarium_S25_bc21__testmultiplegenomes.RAST.CDS.2673) or Flavobacterium_frigidarium_S25_bc21__testmultiplegenomes.RAST.CDS.2674.
- NADP + Protein dithiol <-> NADPH + H+ + Protein disulfide in the cytosol_0. protein dithiol NADP plus oxidoreductase (EC 1.8.1.8), encoded by Flavobacterium_frigidarium_S25_bc21__testmultiplegenomes.RAST.CDS.554.
- 24 UDP-glucose + Palmitoyllipoteichoic acid (n=24), linked, unsubstituted <-> 24 UDP + Palmitoyllipoteichoic acid (n=24), linked, glucose substituted in the cytosol_0. palmitoyl-lipoteichoic acid synthesis (n=24), linked, glucose substituted (EC 2.4.1.52), encoded by Flavobacterium_frigidarium_S25_bc21__testmultiplegenomes.RAST.CDS.2745.
- ATP + CoA + fa6 -> PPi + AMP + fa6coa in the cytosol_0. FACOAL160(ISO) (EC 6.2.1.3), encoded by Flavobacterium_frigidarium_S25_bc21__testmultiplegenomes.RAST.CDS.689.
- fa6coa + 1-isohexadecanoyl-sn-glycerol 3-phosphate -> CoA + H+ + 1,2-diisohexadecanoyl-sn-glycerol 3-phosphate in the cytosol_0. isohexadecanoyl-1-acylglycerol-3-phosphate O-acyltransferase (EC 2.3.1.51), encoded by Flavobacterium_frigidarium_S25_bc21__testmultiplegenomes.RAST.CDS.2038.
- CTP + 1,2-diisohexadecanoyl-sn-glycerol 3-phosphate -> PPi + H+ + CDP-1,2-diisohexadecanoylglycerol in the cytosol_0. isohexadecanoyl-phosphatidate cytidylyltransferase (EC 2.7.7.41), encoded by Flavobacterium_frigidarium_S25_bc21__testmultiplegenomes.RAST.CDS.2778.
- L-Serine + CDP-1,2-diisohexadecanoylglycerol -> CMP + 2 H+ + Diisohexadecanoylphosphatidylserine in the cytosol_0. isohexadecanoyl-CDPdiacylglycerol-serine O-phosphatidyltransferase (EC 2.7.8.8), encoded by Flavobacterium_frigidarium_S25_bc21__testmultiplegenomes.RAST.CDS.1063.
- 2 H+ + Diisohexadecanoylphosphatidylserine -> CO2 + Diisohexadecanoylphosphatidylethanolamine in the cytosol_0. isohexadecanoyl-phosphatidylserine decarboxylase (EC 4.1.1.65), encoded by Flavobacterium_frigidarium_S25_bc21__testmultiplegenomes.RAST.CDS.2777.
- CoA + Myristoyl-ACP <-> Myristoyl-CoA + ACP in the cytosol_0. Acyl carrier protein acetyltransferase, encoded by Flavobacterium_frigidarium_S25_bc21__testmultiplegenomes.RAST.CDS.2225.
- H+ + Myristoyl-CoA + 1-tetradecanoyl-sn-glycerol 3-phosphate -> CoA + 1,2-ditetradecanoyl-sn-glycerol 3-phosphate in the cytosol_0. myristoyl-1-acylglycerol-3-phosphate O-acyltransferase (EC 2.3.1.51), encoded by Flavobacterium_frigidarium_S25_bc21__testmultiplegenomes.RAST.CDS.2038.
- CTP + 1,2-ditetradecanoyl-sn-glycerol 3-phosphate -> PPi + H+ + CDP-1,2-ditetradecanoylglycerol in the cytosol_0. CDP-diacylglycerol synthetase (n-C14:0) (EC 2.7.7.41), encoded by Flavobacterium_frigidarium_S25_bc21__testmultiplegenomes.RAST.CDS.2778.
- L-Serine + CDP-1,2-ditetradecanoylglycerol -> CMP + 2 H+ + phosphatidylserine ditetradecanoyl in the cytosol_0. Phosphatidylserine syntase (n-C14:0) (EC 2.7.8.8), encoded by Flavobacterium_frigidarium_S25_bc21__testmultiplegenomes.RAST.CDS.1063.
- 2 H+ + phosphatidylserine ditetradecanoyl -> CO2 + phosphatidylethanolamine ditetradecanoyl in the cytosol_0. Phosphatidylserine decarboxylase (n-C14:0) (EC 4.1.1.65), encoded by Flavobacterium_frigidarium_S25_bc21__testmultiplegenomes.RAST.CDS.2777.
- CoA + H+ + Octodecanoyl-ACP <-> strcoa + ACP in the cytosol_0. stearyl-ACP:[acyl-carrier-protein] transferase (EC 2.3.1.3), encoded by Flavobacterium_frigidarium_S25_bc21__testmultiplegenomes.RAST.CDS.2225.
- H+ + strcoa + 1-octadecanoyl-sn-glycerol 3-phosphate -> CoA + 1,2-dioctadecanoyl-sn-glycerol 3-phosphate in the cytosol_0. stearoyl-1-acylglycerol-3-phosphate O-acyltransferase (EC 2.3.1.51), encoded by Flavobacterium_frigidarium_S25_bc21__testmultiplegenomes.RAST.CDS.2038.
- H2O + 1,2-dioctadecanoyl-sn-glycerol 3-phosphate <-> H+ + ocdca + 2-octadecanoyl-sn-glycerol 3-phosphate in the cytosol_0. Phospholipase A1 (phosphatidate, n-C18:0) (periplasm) (EC 3.1.1.32), encoded by Flavobacterium_frigidarium_S25_bc21__testmultiplegenomes.RAST.CDS.2801.
- H2O + 2-octadecanoyl-sn-glycerol 3-phosphate <-> 2 H+ + Glycerol-3-phosphate + ocdca in the cytosol_0. Lysophospholipase L2 (2-acylglycerophosphotidate, n-C18:0) (EC 3.1.1.5), encoded by Flavobacterium_frigidarium_S25_bc21__testmultiplegenomes.RAST.CDS.2963.
- H2O + 2-dodecanoyl-sn-glycerol 3-phosphate <-> 2 H+ + Glycerol-3-phosphate + ddca in the cytosol_0. Lysophospholipase L2 (2-acylglycerophosphotidate, n-C12:0) (EC 3.1.1.5), encoded by Flavobacterium_frigidarium_S25_bc21__testmultiplegenomes.RAST.CDS.2963.
- H2O + 1-dodecanoyl-sn-glycerol 3-phosphate <-> H+ + Glycerol-3-phosphate + ddca in the cytosol_0. Lysophospholipase L1 (2-acylglycerophosphotidate, n-C12:0) (periplasm) (EC 3.1.1.5), encoded by Flavobacterium_frigidarium_S25_bc21__testmultiplegenomes.RAST.CDS.2963.
- H2O + 2-octadec-11-enoyl-sn-glycerol 3-phosphate <-> 2 H+ + Glycerol-3-phosphate + octadecenoate in the cytosol_0. Lysophospholipase L2 (2-acylglycerophosphotidate, n-C18:1) (EC 3.1.1.5), encoded by Flavobacterium_frigidarium_S25_bc21__testmultiplegenomes.RAST.CDS.2963.
- H2O + 1-octadec-11-enoyl-sn-glycerol 3-phosphate <-> 2 H+ + Glycerol-3-phosphate + octadecenoate in the cytosol_0. Lysophospholipase L1 (2-acylglycerophosphotidate, n-C18:1) (periplasm) (EC 3.1.1.5), encoded by Flavobacterium_frigidarium_S25_bc21__testmultiplegenomes.RAST.CDS.2963.
- H2O + 1-hexadecanoyl-sn-glycerol 3-phosphate <-> 2 H+ + Glycerol-3-phosphate + Palmitate in the cytosol_0. Lysophospholipase L1 (2-acylglycerophosphotidate, n-C16:0) (periplasm) (EC 3.1.1.5), encoded by Flavobacterium_frigidarium_S25_bc21__testmultiplegenomes.RAST.CDS.2963.
- H2O + 1-octadecanoyl-sn-glycerol 3-phosphate <-> H+ + Glycerol-3-phosphate + ocdca in the cytosol_0. Lysophospholipase L1 (2-acylglycerophosphotidate, n-C18:0) (periplasm) (EC 3.1.1.5), encoded by Flavobacterium_frigidarium_S25_bc21__testmultiplegenomes.RAST.CDS.2963.
- H2O + 2-hexadec-9-enoyl-sn-glycerol 3-phosphate <-> 2 H+ + Glycerol-3-phosphate + hexadecenoate in the cytosol_0. Lysophospholipase L2 (2-acylglycerophosphotidate, n-C16:1) (EC 3.1.1.5), encoded by Flavobacterium_frigidarium_S25_bc21__testmultiplegenomes.RAST.CDS.2963.
- Glycerol-3-phosphate + Dodecanoyl-ACP -> ACP + 1-dodecanoyl-sn-glycerol 3-phosphate in the cytosol_0. glycerol-3-phosphate acyltransferase (C12:0) (EC 2.3.1.15), encoded by Flavobacterium_frigidarium_S25_bc21__testmultiplegenomes.RAST.CDS.1866 or Flavobacterium_frigidarium_S25_bc21__testmultiplegenomes.RAST.CDS.3263.
- ATP + ACP + hexadecenoate -> PPi + AMP + 2 H+ + Hexadecenoyl-ACP in the cytosol_0. acyl-[acyl-carrier-protein] synthetase  (n-C16:1) (EC 6.2.1.20), encoded by Flavobacterium_frigidarium_S25_bc21__testmultiplegenomes.RAST.CDS.1866 or Flavobacterium_frigidarium_S25_bc21__testmultiplegenomes.RAST.CDS.3263.
- H+ + Hexadecenoyl-ACP + 1-hexadec-9-enoyl-sn-glycerol 3-phosphate -> ACP + 1,2-dihexadec-9-enoyl-sn-glycerol 3-phosphate in the cytosol_0. 1-hexadec-7-enoyl-sn-glycerol 3-phosphate O-acyltransferase (n-C16:1) (EC 2.3.1.51), encoded by Flavobacterium_frigidarium_S25_bc21__testmultiplegenomes.RAST.CDS.2038.
- ATP + ddca + ACP -> PPi + AMP + H+ + Dodecanoyl-ACP in the cytosol_0. laurate acyl carrier protein ligase (EC 6.2.1.20), encoded by Flavobacterium_frigidarium_S25_bc21__testmultiplegenomes.RAST.CDS.1866 or Flavobacterium_frigidarium_S25_bc21__testmultiplegenomes.RAST.CDS.3263.
- H+ + Dodecanoyl-ACP + 1-dodecanoyl-sn-glycerol 3-phosphate -> ACP + 1,2-didodecanoyl-sn-glycerol 3-phosphate in the cytosol_0. 1-tetradecanoyl-sn-glycerol 3-phosphate O-acyltransferase (n-C12:0) (EC 2.3.1.51), encoded by Flavobacterium_frigidarium_S25_bc21__testmultiplegenomes.RAST.CDS.2038.
- ATP + ACP + tetradecenoate -> PPi + AMP + 2 H+ + Tetradecenoyl-ACP in the cytosol_0. acyl-[acyl-carrier-protein] synthetase  (n-C14:1) (EC 6.2.1.20), encoded by Flavobacterium_frigidarium_S25_bc21__testmultiplegenomes.RAST.CDS.3263 or Flavobacterium_frigidarium_S25_bc21__testmultiplegenomes.RAST.CDS.1866.
- H+ + Tetradecenoyl-ACP + 1-tetradec-7-enoyl-sn-glycerol 3-phosphate -> ACP + 1,2-ditetradec-7-enoyl-sn-glycerol 3-phosphate in the cytosol_0. 1-tetradec-7-enoyl-sn-glycerol 3-phosphate O-acyltransferase (n-C14:1) (EC 2.3.1.51), encoded by Flavobacterium_frigidarium_S25_bc21__testmultiplegenomes.RAST.CDS.2038.
- 0.211073 L-Threonine + 0.0908319 UTP + 0.00280616 Cl- + 0.0210546 dATP + 0.00280616 Pyridoxal phosphate + 0.0311453 phosphatidylethanolamine dioctadecanoyl + 0.0841036 CTP + 0.00280616 Heme + 0.00280616 Spermidine + 0.0761465 L-Cysteine + 0.200831 L-Aspartate + 0.00280616 K+ + 0.00280616 S-Adenosyl-L-methionine + 0.0250106 Bactoprenyl diphosphate + 0.00280616 2-Demethylmenaquinone 8 + 0.00280616 Zn2+ + 0.00280616 Mn2+ + 0.200831 L-Asparagine + 0.0250106 Peptidoglycan polymer (n subunits) + 40.1102 ATP + 0.246697 L-Arginine + 0.00280616 Menaquinone 8 + 0.00280616 fe3 + 0.00280616 NADP + 0.154519 L-Phenylalanine + 0.127801 L-Methionine + 0.219088 L-Glutamine + 0.0311453 Stearoylcardiolipin (B. subtilis) + 0.0792636 L-Histidine + 0.179456 L-Serine + 0.352233 L-Valine + 0.00280616 Ca2+ + 0.0250106 core oligosaccharide lipid A + 0.00280616 CoA + 0.0472019 L-Tryptophan + 0.00280616 TPP + 0.0311453 Phosphatidylglycerol dioctadecanoyl + 0.00280616 10-Formyltetrahydrofolate + 0.427934 L-Alanine + 0.00280616 Co2+ + 0.00280616 UDP-N-acetylglucosamine + 0.00280616 FMN + 0.184355 L-Proline + 0.135407 GTP + 0.00280616 Siroheme + 0.00280616 Fe2+ + 0.375389 L-Leucine + 0.241799 L-Isoleucine + 0.00280616 GSH + 0.00280616 FAD + RNA transcription + 0.00280616 5-Methyltetrahydrofolate + 0.00280616 BIOT + 0.00280616 Cu2+ + 0.00280616 Calomide + 0.00280616 Sulfate + 0.00280616 Mg + 0.00280616 Putrescine + 0.0210546 TTP + 0.010992 dGTP + 0.00280616 NAD + 0.00280616 Riboflavin + 0.50987 Glycine + 0.219088 L-Glutamate + 0.120677 L-Tyrosine + DNA replication + 35.5403 H2O + 0.00280616 ACP + Protein biosynthesis + 0.010992 dCTP + 0.285438 L-Lysine + 0.00280616 Tetrahydrofolate + 0.00280616 Ubiquinone-8 -> 0.00280616 Dimethylbenzimidazole + 0.484611 PPi + 0.00280616 Cobinamide + 40 H+ + 0.00280616 apo-ACP + 0.0250106 Peptidoglycan polymer (n-1 subunits) + 39.9972 Phosphate + 40 ADP + Biomass in the cytosol_0. GramNegativeBiomass auto biomass, no gene assigned.
- Peptidoglycan polymer (n-1 subunits) + Undecaprenyl-diphospho-N-acetylmuramoyl--N-acetylglucosamine-L-ala-D-glu-meso-2-6-diaminopimeloyl-D-ala-D-ala -> Peptidoglycan polymer (n subunits) + Bactoprenyl diphosphate in the cytosol_0. Peptidoglycan subunit synthesis, encoded by unknown gene.
- CTP + 1,2-ditetradec-7-enoyl-sn-glycerol 3-phosphate -> PPi + H+ + CDP-1,2-ditetradec-7-enoylglycerol in the cytosol_0. CDP-diacylglycerol synthetase (n-C14:1) (EC 2.7.7.41), encoded by Flavobacterium_frigidarium_S25_bc21__testmultiplegenomes.RAST.CDS.2778.
- L-Serine + CDP-1,2-ditetradec-7-enoylglycerol -> CMP + 2 H+ + phosphatidylserine ditetradec-7-enoyl in the cytosol_0. Phosphatidylserine syntase (n-C14:1) (EC 2.7.8.8), encoded by Flavobacterium_frigidarium_S25_bc21__testmultiplegenomes.RAST.CDS.1063.
- 2 H+ + phosphatidylserine ditetradec-7-enoyl -> CO2 + phosphatidylethanolamine ditetradec-7-enoyl in the cytosol_0. Phosphatidylserine decarboxylase (n-C14:1) (EC 4.1.1.65), encoded by Flavobacterium_frigidarium_S25_bc21__testmultiplegenomes.RAST.CDS.2777.
- 2 H+ + Glycerol-3-phosphate + Tetradecenoyl-ACP -> ACP + 1-tetradec-7-enoyl-sn-glycerol 3-phosphate in the cytosol_0. glycerol-3-phosphate acyltransferase (C14:1) (EC 2.3.1.15), encoded by Flavobacterium_frigidarium_S25_bc21__testmultiplegenomes.RAST.CDS.1866 or Flavobacterium_frigidarium_S25_bc21__testmultiplegenomes.RAST.CDS.3263.
- H2O + 1-tetradec-7-enoyl-sn-glycerol 3-phosphate -> 2 H+ + Glycerol-3-phosphate + tetradecenoate in the cytosol_0. Lysophospholipase L1 (2-acylglycerophosphotidate, n-C14:1) (periplasm) (EC 3.1.1.5), encoded by Flavobacterium_frigidarium_S25_bc21__testmultiplegenomes.RAST.CDS.2963.
- H2O + 2-hexadecanoyl-sn-glycerol 3-phosphate <-> 2 H+ + Glycerol-3-phosphate + Palmitate in the cytosol_0. Lysophospholipase L2 (2-acylglycerophosphotidate, n-C16:0) (EC 3.1.1.5), encoded by Flavobacterium_frigidarium_S25_bc21__testmultiplegenomes.RAST.CDS.2963.
- H2O + 2-tetradecanoyl-sn-glycerol 3-phosphate <-> 2 H+ + Glycerol-3-phosphate + Myristic acid in the cytosol_0. Lysophospholipase L2 (2-acylglycerophosphotidate, n-C14:0) (EC 3.1.1.5), encoded by Flavobacterium_frigidarium_S25_bc21__testmultiplegenomes.RAST.CDS.2963.
- H2O + Glycerophosphoserine <-> L-Serine + H+ + Glycerol-3-phosphate in the cytosol_0. Glycerophosphodiester phosphodiesterase (Glycerophosphoserine) (EC 3.1.4.46), encoded by Flavobacterium_frigidarium_S25_bc21__testmultiplegenomes.RAST.CDS.1313 or Flavobacterium_frigidarium_S25_bc21__testmultiplegenomes.RAST.CDS.979 or Flavobacterium_frigidarium_S25_bc21__testmultiplegenomes.RAST.CDS.2369 or Flavobacterium_frigidarium_S25_bc21__testmultiplegenomes.RAST.CDS.2544.
- L-Serine + CDP-1,2-diisotetradecanoylglycerol -> CMP + 2 H+ + Diisotetradecanoylphosphatidylserine in the cytosol_0. isotetradecanoyl-CDPdiacylglycerol-serine O-phosphatidyltransferase (EC 2.7.8.8), encoded by Flavobacterium_frigidarium_S25_bc21__testmultiplegenomes.RAST.CDS.1063.
- 2 H+ + Diisotetradecanoylphosphatidylserine -> CO2 + Diisotetradecanoylphosphatidylethanolamine in the cytosol_0. isotetradecanoyl-phosphatidylserine decarboxylase (EC 4.1.1.65), encoded by Flavobacterium_frigidarium_S25_bc21__testmultiplegenomes.RAST.CDS.2777.
- L-Serine + Homocysteine <-> H2O + Cystathionine in the cytosol_0. L-Serine hydro-lyase (adding homocysteine) (EC 4.2.1.22), encoded by Flavobacterium_frigidarium_S25_bc21__testmultiplegenomes.RAST.CDS.2388 or Flavobacterium_frigidarium_S25_bc21__testmultiplegenomes.RAST.CDS.2808.
- L-Serine + CDP-1,2-dihexadec-9-enoylglycerol -> CMP + 2 H+ + phosphatidylserine dihexadec-9-enoyl in the cytosol_0. Phosphatidylserine syntase (n-C16:1) (EC 2.7.8.8), encoded by Flavobacterium_frigidarium_S25_bc21__testmultiplegenomes.RAST.CDS.1063.
- 2 H+ + phosphatidylserine dihexadec-9-enoyl -> CO2 + phosphatidylethanolamine dihexadec-9enoyl in the cytosol_0. Phosphatidylserine decarboxylase (n-C16:1) (EC 4.1.1.65), encoded by Flavobacterium_frigidarium_S25_bc21__testmultiplegenomes.RAST.CDS.2777.
- L-Serine + CDP-1,2-dianteisopentadecanoylglycerol -> CMP + 2 H+ + Dianteisopentadecanoylphosphatidylserine in the cytosol_0. anteisopentadecanoyl-CDPdiacylglycerol-serine O-phosphatidyltransferase (EC 2.7.8.8), encoded by Flavobacterium_frigidarium_S25_bc21__testmultiplegenomes.RAST.CDS.1063.
- 2 H+ + Dianteisopentadecanoylphosphatidylserine -> CO2 + Dianteisopentadecanoylphosphatidylethanolamine in the cytosol_0. anteisopentadecanoyl-phosphatidylserine decarboxylase (EC 4.1.1.65), encoded by Flavobacterium_frigidarium_S25_bc21__testmultiplegenomes.RAST.CDS.2777.
- L-Serine + CDP-1,2-dianteisoheptadecanoylglycerol -> CMP + 2 H+ + Dianteisoheptadecanoylphosphatidylserine in the cytosol_0. anteisoheptadecanoyl-CDPdiacylglycerol-serine O-phosphatidyltransferase (EC 2.7.8.8), encoded by Flavobacterium_frigidarium_S25_bc21__testmultiplegenomes.RAST.CDS.1063.
- 2 H+ + Dianteisoheptadecanoylphosphatidylserine -> CO2 + Dianteisoheptadecanoylphosphatidylethanolamine in the cytosol_0. anteisoheptadecanoyl-phosphatidylserine decarboxylase (EC 4.1.1.65), encoded by Flavobacterium_frigidarium_S25_bc21__testmultiplegenomes.RAST.CDS.2777.
- L-Serine + CDP-1,2-dioctadecanoylglycerol -> CMP + 2 H+ + phosphatidylserine dioctadecanoyl in the cytosol_0. Phosphatidylserine syntase (n-C18:0) (EC 2.7.8.8), encoded by Flavobacterium_frigidarium_S25_bc21__testmultiplegenomes.RAST.CDS.1063.
- 2 H+ + phosphatidylserine dioctadecanoyl -> CO2 + phosphatidylethanolamine dioctadecanoyl in the cytosol_0. Phosphatidylserine decarboxylase (n-C18:0) (EC 4.1.1.65), encoded by Flavobacterium_frigidarium_S25_bc21__testmultiplegenomes.RAST.CDS.2777.
- L-Serine + CDP-1,2-didodecanoylglycerol -> CMP + 2 H+ + phosphatidylserine didodecanoyl in the cytosol_0. Phosphatidylserine syntase (n-C12:0) (EC 2.7.8.8), encoded by Flavobacterium_frigidarium_S25_bc21__testmultiplegenomes.RAST.CDS.1063.
- 2 H+ + phosphatidylserine didodecanoyl -> CO2 + phosphatidylethanolamine didodecanoyl in the cytosol_0. Phosphatidylserine decarboxylase (n-C12:0) (EC 4.1.1.65), encoded by Flavobacterium_frigidarium_S25_bc21__testmultiplegenomes.RAST.CDS.2777.
- L-Serine + CDP-1,2-diisopentadecanoylglycerol -> CMP + 2 H+ + Diisopentadecanoylphosphatidylserine in the cytosol_0. isopentadecanoyl-CDPdiacylglycerol-serine O-phosphatidyltransferase (EC 2.7.8.8), encoded by Flavobacterium_frigidarium_S25_bc21__testmultiplegenomes.RAST.CDS.1063.
- 2 H+ + Diisopentadecanoylphosphatidylserine -> CO2 + Diisopentadecanoylphosphatidylethanolamine in the cytosol_0. isopentadecanoyl-phosphatidylserine decarboxylase (EC 4.1.1.65), encoded by Flavobacterium_frigidarium_S25_bc21__testmultiplegenomes.RAST.CDS.2777.
- L-Serine + CDP-1,2-diisoheptadecanoylglycerol -> CMP + 2 H+ + Diisoheptadecanoylphosphatidylserine in the cytosol_0. isoheptadecanoyl-CDPdiacylglycerol-serine O-phosphatidyltransferase (EC 2.7.8.8), encoded by Flavobacterium_frigidarium_S25_bc21__testmultiplegenomes.RAST.CDS.1063.
- 2 H+ + Diisoheptadecanoylphosphatidylserine -> CO2 + Diisoheptadecanoylphosphatidylethanolamine in the cytosol_0. isoheptadecanoyl-phosphatidylserine decarboxylase (EC 4.1.1.65), encoded by Flavobacterium_frigidarium_S25_bc21__testmultiplegenomes.RAST.CDS.2777.
- L-Serine + CDP-1,2-dioctadec-11-enoylglycerol -> CMP + 2 H+ + phosphatidylserine dioctadec-11-enoyl in the cytosol_0. Phosphatidylserine syntase (n-C18:1) (EC 2.7.8.8), encoded by Flavobacterium_frigidarium_S25_bc21__testmultiplegenomes.RAST.CDS.1063.
- 2 H+ + phosphatidylserine dioctadec-11-enoyl -> CO2 + phosphatidylethanolamine dioctadec-11-enoyl in the cytosol_0. Phosphatidylserine decarboxylase (n-C18:1) (EC 4.1.1.65), encoded by Flavobacterium_frigidarium_S25_bc21__testmultiplegenomes.RAST.CDS.2777.
- L-Serine + CDP-1,2-dihexadecanoylglycerol -> CMP + 2 H+ + phosphatidylserine dihexadecanoyl in the cytosol_0. Phosphatidylserine syntase (n-C16:0) (EC 2.7.8.8), encoded by Flavobacterium_frigidarium_S25_bc21__testmultiplegenomes.RAST.CDS.1063.
- 2 H+ + phosphatidylserine dihexadecanoyl -> CO2 + phosphatidylethanolamine dihexadecanoyl in the cytosol_0. Phosphatidylserine decarboxylase (n-C16:0) (EC 4.1.1.65), encoded by Flavobacterium_frigidarium_S25_bc21__testmultiplegenomes.RAST.CDS.2777.
- 2 H+ + Glycerol-3-phosphate + Palmitoyl-ACP -> ACP + 1-hexadecanoyl-sn-glycerol 3-phosphate in the cytosol_0. glycerol-3-phosphate acyltransferase (C16:0) (EC 2.3.1.15), encoded by Flavobacterium_frigidarium_S25_bc21__testmultiplegenomes.RAST.CDS.1866 or Flavobacterium_frigidarium_S25_bc21__testmultiplegenomes.RAST.CDS.3263.
- H+ + Palmitoyl-ACP + 1-hexadecanoyl-sn-glycerol 3-phosphate -> ACP + 1,2-dihexadecanoyl-sn-glycerol 3-phosphate in the cytosol_0. 1-hexadecanoyl-sn-glycerol 3-phosphate O-acyltransferase (n-C16:0) (EC 2.3.1.51), encoded by Flavobacterium_frigidarium_S25_bc21__testmultiplegenomes.RAST.CDS.2038.
- CTP + 1,2-dihexadecanoyl-sn-glycerol 3-phosphate -> PPi + H+ + CDP-1,2-dihexadecanoylglycerol in the cytosol_0. CDP-diacylglycerol synthetase (n-C16:0) (EC 2.7.7.41), encoded by Flavobacterium_frigidarium_S25_bc21__testmultiplegenomes.RAST.CDS.2778.
- Palmitoyl-CoA + 1-hexadecanoyl-sn-glycerol 3-phosphate -> CoA + 1,2-dihexadecanoyl-sn-glycerol 3-phosphate in the cytosol_0. palmitoyl-1-acylglycerol-3-phosphate O-acyltransferase (EC 2.3.1.51), encoded by Flavobacterium_frigidarium_S25_bc21__testmultiplegenomes.RAST.CDS.2038.
- H2O + 1-hexadec-9-enoyl-sn-glycerol 3-phosphate <-> 2 H+ + Glycerol-3-phosphate + hexadecenoate in the cytosol_0. Lysophospholipase L1 (2-acylglycerophosphotidate, n-C16:1) (periplasm) (EC 3.1.1.5), encoded by Flavobacterium_frigidarium_S25_bc21__testmultiplegenomes.RAST.CDS.2963.
- H2O + 1-tetradecanoyl-sn-glycerol 3-phosphate <-> H+ + Glycerol-3-phosphate + Myristic acid in the cytosol_0. Lysophospholipase L1 (2-acylglycerophosphotidate, n-C14:0) (periplasm) (EC 3.1.1.5), encoded by Flavobacterium_frigidarium_S25_bc21__testmultiplegenomes.RAST.CDS.2963.
- CDP-1,2-dioctadecanoylglycerol + Glycerol-3-phosphate -> Phosphatidylglycerophosphate dioctadecanoyl + CMP in the cytosol_0. Phosphatidylglycerol synthase (n-C18:0) (EC 2.7.8.5), encoded by unknown gene.
- H2O + Phosphatidylglycerophosphate dioctadecanoyl -> Phosphate + Phosphatidylglycerol dioctadecanoyl + H+ in the cytosol_0. phosphatidylglycerol phosphate phosphatase (n-C18:0) (EC 3.1.3.27), encoded by unknown gene.
- 2 Phosphatidylglycerol dioctadecanoyl -> Stearoylcardiolipin (B. subtilis) + Glycerol in the cytosol_0. stearoyl-cardiolipin synthase, encoded by unknown gene.
- H2O + 2-Acyl-sn-glycero-3-phosphoethanolamine tetradecanoyl <-> H+ + Glycerophosphoethanolamine + Myristic acid in the cytosol_0. Lysophospholipase L2 (2-acylglycerophosphoethanolamine, n-C14:0) (EC 3.1.1.5), encoded by Flavobacterium_frigidarium_S25_bc21__testmultiplegenomes.RAST.CDS.2963.
- H2O + 1-Acyl-sn-glycero-3-phosphoethanolamine hexadec-9-enoyl <-> H+ + Glycerophosphoethanolamine + hexadecenoate in the cytosol_0. Lysophospholipase L1 (2-acylglycerophosphoethanolamine, n-C16:1) (periplasm) (EC 3.1.1.5), encoded by Flavobacterium_frigidarium_S25_bc21__testmultiplegenomes.RAST.CDS.2963.
- H2O + 2-Acyl-sn-glycero-3-phosphoethanolamine dodecanoyl <-> H+ + Glycerophosphoethanolamine + ddca in the cytosol_0. Lysophospholipase L2 (2-acylglycerophosphoethanolamine, n-C12:0) (EC 3.1.1.5), encoded by Flavobacterium_frigidarium_S25_bc21__testmultiplegenomes.RAST.CDS.2963.
- H2O + 2-Acyl-sn-glycero-3-phosphoethanolamine (n-C16:0) <-> H+ + Palmitate + Glycerophosphoethanolamine in the cytosol_0. Lysophospholipase L2 (2-acylglycerophosphoethanolamine, n-C16:0) (EC 3.1.1.5), encoded by Flavobacterium_frigidarium_S25_bc21__testmultiplegenomes.RAST.CDS.2963.
- H2O + 1-Acyl-sn-glycero-3-phosphoglycerol hexadecanoyl <-> H+ + Palmitate + Glycerophosphoglycerol in the cytosol_0. Lysophospholipase L1 (2-acylglycerophosphoglycerol, n-C16:0) (periplasm) (EC 3.1.1.5), encoded by Flavobacterium_frigidarium_S25_bc21__testmultiplegenomes.RAST.CDS.2963.
- H2O + 2-Acyl-sn-glycero-3-phosphoglycerol hexadecanoyl <-> H+ + Palmitate + Glycerophosphoglycerol in the cytosol_0. Lysophospholipase L2 (2-acylglycerophosphoglycerol, n-C16:0) (EC 3.1.1.5), encoded by Flavobacterium_frigidarium_S25_bc21__testmultiplegenomes.RAST.CDS.2963.
- H2O + 1-Acyl-sn-glycero-3-phosphoethanolamine hexadecanoyl <-> H+ + Palmitate + Glycerophosphoethanolamine in the cytosol_0. Lysophospholipase L1 (2-acylglycerophosphoethanolamine, n-C16:0) (periplasm) (EC 3.1.1.5), encoded by Flavobacterium_frigidarium_S25_bc21__testmultiplegenomes.RAST.CDS.2963.
- H2O + 2-Acyl-sn-glycero-3-phosphoethanolamine octadec-11-enoyl <-> H+ + Glycerophosphoethanolamine + octadecenoate in the cytosol_0. Lysophospholipase L2 (2-acylglycerophosphoethanolamine, n-C18:1) (EC 3.1.1.5), encoded by Flavobacterium_frigidarium_S25_bc21__testmultiplegenomes.RAST.CDS.2963.
- H2O + 2-Acyl-sn-glycero-3-phosphoethanolamine (n-C18:0) <-> H+ + Glycerophosphoethanolamine + ocdca in the cytosol_0. Lysophospholipase L2 (2-acylglycerophosphoethanolamine, n-C18:0) (EC 3.1.1.5), encoded by Flavobacterium_frigidarium_S25_bc21__testmultiplegenomes.RAST.CDS.2963.
- H2O + 1-Acyl-sn-glycero-3-phosphoethanolamine tetradecanoyl <-> H+ + Glycerophosphoethanolamine + Myristic acid in the cytosol_0. Lysophospholipase L1 (2-acylglycerophosphoethanolamine, n-C14:0) (periplasm) (EC 3.1.1.5), encoded by Flavobacterium_frigidarium_S25_bc21__testmultiplegenomes.RAST.CDS.2963.
- H2O + 1-Acyl-sn-glycero-3-phosphoethanolamine dodecanoyl <-> H+ + Glycerophosphoethanolamine + ddca in the cytosol_0. Lysophospholipase L1 (2-acylglycerophosphoethanolamine, n-C12:0) (periplasm) (EC 3.1.1.5), encoded by Flavobacterium_frigidarium_S25_bc21__testmultiplegenomes.RAST.CDS.2963.
- H2O + 1-Acyl-sn-glycero-3-phosphoethanolamine tetradec-7-enoyl <-> H+ + Glycerophosphoethanolamine + tetradecenoate in the cytosol_0. Lysophospholipase L1 (2-acylglycerophosphoethanolamine, n-C14:1) (periplasm) (EC 3.1.1.5), encoded by Flavobacterium_frigidarium_S25_bc21__testmultiplegenomes.RAST.CDS.2963.
- H2O + 2-Acyl-sn-glycero-3-phosphoethanolamine hexadec-9-enoyl <-> H+ + Glycerophosphoethanolamine + hexadecenoate in the cytosol_0. Lysophospholipase L2 (2-acylglycerophosphoethanolamine, n-C16:1) (EC 3.1.1.5), encoded by Flavobacterium_frigidarium_S25_bc21__testmultiplegenomes.RAST.CDS.2963.
- H2O + 1-Acyl-sn-glycero-3-phosphoglycerol hexadec-9-enoyl <-> H+ + Glycerophosphoglycerol + hexadecenoate in the cytosol_0. Lysophospholipase L1 (2-acylglycerophosphoglycerol, n-C16:1) (periplasm) (EC 3.1.1.5), encoded by Flavobacterium_frigidarium_S25_bc21__testmultiplegenomes.RAST.CDS.2963.
- H2O + Glycerophosphoglycerol -> H+ + Glycerol-3-phosphate + Glycerol in the cytosol_0. Glycerophosphodiester phosphodiesterase (Glycerophosphoglycerol) (EC 3.1.4.46), encoded by Flavobacterium_frigidarium_S25_bc21__testmultiplegenomes.RAST.CDS.979 or Flavobacterium_frigidarium_S25_bc21__testmultiplegenomes.RAST.CDS.1313 or Flavobacterium_frigidarium_S25_bc21__testmultiplegenomes.RAST.CDS.2369 or Flavobacterium_frigidarium_S25_bc21__testmultiplegenomes.RAST.CDS.2544.
- H2O + 2-Acyl-sn-glycero-3-phosphoglycerol dodecanoyl <-> H+ + ddca + Glycerophosphoglycerol in the cytosol_0. Lysophospholipase L2 (2-acylglycerophosphoglycerol, n-C12:0) (EC 3.1.1.5), encoded by Flavobacterium_frigidarium_S25_bc21__testmultiplegenomes.RAST.CDS.2963.
- H2O + 1-Acyl-sn-glycero-3-phosphoglycerol dodecanoyl <-> H+ + ddca + Glycerophosphoglycerol in the cytosol_0. Lysophospholipase L1 (2-acylglycerophosphoglycerol, n-C12:0) (periplasm) (EC 3.1.1.5), encoded by Flavobacterium_frigidarium_S25_bc21__testmultiplegenomes.RAST.CDS.2963.
- H2O + 1-Acyl-sn-glycero-3-phosphoglycerol octadecanoyl <-> H+ + ocdca + Glycerophosphoglycerol in the cytosol_0. Lysophospholipase L1 (2-acylglycerophosphoglycerol, n-C18:0) (periplasm) (EC 3.1.1.5), encoded by Flavobacterium_frigidarium_S25_bc21__testmultiplegenomes.RAST.CDS.2963.
- H2O + 2-Acyl-sn-glycero-3-phosphoglycerol octadecanoyl <-> H+ + ocdca + Glycerophosphoglycerol in the cytosol_0. Lysophospholipase L2 (2-acylglycerophosphoglycerol, n-C18:0) (EC 3.1.1.5), encoded by Flavobacterium_frigidarium_S25_bc21__testmultiplegenomes.RAST.CDS.2963.